One subsystem of EMBL GEMs Alkalibacterium pelagium DSM 19183, a genome-scale metabolic model of Alkalibacterium pelagium DSM 19183: 56 reactions and 2 genes.
The model file names no subsystems; reactions are grouped by the subsystem or pathway that their identifiers have in BiGG, VMH, KEGG or MetaCyc, so a group may be only a fragment of its pathway.

1. (R)-Propane-1,2-diol transport via diffusion (extracellular to periplasm)
   (R)-Propane-1,2-diol [extracellular space] <=> (R)-Propane-1,2-diol [periplasm]

2. LalaDgluMdapDala (pentapeptide) transport via diffusion (extracellular to periplasm)
   L-alanine-D-glutamate-meso-2,6-diaminoheptanedioate-D-alanine [extracellular space] <=> L-alanine-D-glutamate-meso-2,6-diaminoheptanedioate-D-alanine [periplasm]

3. Acetate transport via diffusion (extracellular to periplasm)
   Acetate [extracellular space] <=> Acetate [periplasm]
   Genes: WP_091480965.1

4. Adenine transport via diffusion (extracellular to periplasm)
   Adenine [extracellular space] <=> Adenine [periplasm]

5. GlcNAc-anhMurNAc transport via diffusion (extracellular to periplasm)
   N-Acetyl-D-glucosamine(anhydrous)N-Acetylmuramic acid [extracellular space] <=> N-Acetyl-D-glucosamine(anhydrous)N-Acetylmuramic acid [periplasm]

6. L-arginine transport via diffusion (extracellular to periplasm)
   L-Arginine [extracellular space] <=> L-Arginine [periplasm]

7. L-aspartate transport via diffusion (extracellular to periplasm)
   L-Aspartate [extracellular space] <=> L-Aspartate [periplasm]

8. Butyrate transport via diffusion (extracellular to periplasm)
   Butyrate (n-C4:0) [extracellular space] <=> Butyrate (n-C4:0) [periplasm]
   Genes: WP_091480965.1

9. Calcium (Ca+2) transport via diffusion (extracellular to periplasm), EC 3.6.3.8
   Calcium [extracellular space] <=> Calcium [periplasm]
   Genes: WP_091480965.1

10. Cadmium (Cd+2) transport via diffusion (extracellular to periplasm)
   Cadmium [extracellular space] <=> Cadmium [periplasm]
   Genes: WP_091480965.1

11. Choline transport via diffusion (extracellular to periplasm)
   Choline [extracellular space] <=> Choline [periplasm]

12. Cellobiose transport transport via diffusion extracellular to periplasm
   Cellobiose [extracellular space] <=> Cellobiose [periplasm]
   Genes: WP_091479868.1

13. Cellobiose transport via permease
   Cellobiose [periplasm] => Cellobiose [cytosol]

14. Chloride (Cl-1) transport via diffusion (extracellular to periplasm)
   Chloride [extracellular space] <=> Chloride [periplasm]
   Genes: WP_091480965.1

15. CO2 transport via diffusion (extracellular to periplasm)
   CO2 [extracellular space] <=> CO2 [periplasm]
   Genes: WP_091480965.1

16. Cobalt (Co+2) transport via diffusion (extracellular to periplasm)
   Co2+ [extracellular space] <=> Co2+ [periplasm]
   Genes: WP_091480965.1

17. L-carnitine transport via diffusion (extracellular to periplasm)
   L-Carnitine [extracellular space] <=> L-Carnitine [periplasm]

18. Copper (Cu+2) transport via diffusion (extracellular to periplasm)
   Cu2+ [extracellular space] <=> Cu2+ [periplasm]
   Genes: WP_091480965.1

19. Copper (Cu+1) transport via diffusion (extracellular to periplasm)
   Cu+ [extracellular space] <=> Cu+ [periplasm]
   Genes: WP_091480965.1

20. L-cysteine transport via diffusion (extracellular to periplasm)
   L-Cysteine [extracellular space] <=> L-Cysteine [periplasm]

21. D-Alanine transport via diffusion (extracellular to periplasm)
   D-Alanine [extracellular space] <=> D-Alanine [periplasm]

22. D-arabinose transport via diffusion (extracellular to periplasm)
   D Arabinose [extracellular space] <=> D Arabinose [periplasm]
   Genes: WP_091479868.1

23. Ethanol transport via diffusion (extracellular to periplasm)
   Ethanol [extracellular space] <=> Ethanol [periplasm]
   Genes: WP_091480965.1

24. Iron (II) transport via diffusion (extracellular to periplasm)
   Fe2+ [extracellular space] <=> Fe2+ [periplasm]
   Genes: WP_091480965.1

25. Iron (III) transport via diffusion (extracellular to periplasm)
   Fe3+ [extracellular space] <=> Fe3+ [periplasm]
   Genes: WP_091480965.1

26. Formate transport via diffusion (extracellular to periplasm)
   Formate [extracellular space] <=> Formate [periplasm]
   Genes: WP_091480965.1

27. Glucose transport via diffusion (extracellular to periplasm)
   D-Glucose [extracellular space] <=> D-Glucose [periplasm]

28. D-glucuronat transport via diffusion (extracellular to periplasm)
   D-Glucuronate [extracellular space] <=> D-Glucuronate [periplasm]
   Genes: WP_091480965.1

29. Glycerol transport via diffusion (extracellular to periplasm)
   Glycerol [extracellular space] <=> Glycerol [periplasm]
   Genes: WP_091480965.1

30. H2O transport via diffusion (extracellular to periplasm)
   H2O [extracellular space] <=> H2O [periplasm]
   Genes: WP_091480965.1 (can also be spontaneous)

31. Hydrogen transport via diffusion (extracellular to periplasm)
   H2 [extracellular space] <=> H2 [periplasm]
   Genes: WP_091480965.1

32. Proton transport via diffusion (extracellular to periplasm)
   H+ [extracellular space] <=> H+ [periplasm]
   Genes: WP_091480965.1

33. Hypoxanthine transport via diffusion (extracellular to periplasm)
   Hypoxanthine [extracellular space] <=> Hypoxanthine [periplasm]
   Genes: WP_091480965.1

34. L-isoleucine transport via diffusion (extracellular to periplasm)
   L-Isoleucine [extracellular space] <=> L-Isoleucine [periplasm]
   Genes: WP_091480965.1

35. Potassium transport via diffusion (extracellular to periplasm)
   Potassium [extracellular space] <=> Potassium [periplasm]
   Genes: WP_091480965.1

36. L-leucine transport via diffusion (extracellular to periplasm)
   L-Leucine [extracellular space] <=> L-Leucine [periplasm]
   Genes: WP_091480965.1

37. L-lysine transport via diffusion (extracellular to periplasm)
   L-Lysine [extracellular space] <=> L-Lysine [periplasm]
   Genes: WP_091480965.1

38. 2-O-alpha-mannosyl-D-glycerate transport via diffusion (extracellular to periplasm)
   2(alpha-D-Mannosyl)-D-glycerate [extracellular space] <=> 2(alpha-D-Mannosyl)-D-glycerate [periplasm]

39. Methanol transport via diffusion (extracellular to periplasm)
   Methanol [extracellular space] <=> Methanol [periplasm]
   Genes: WP_091480965.1

40. Magnesium (Mg+2) transport via diffusion (extracellular to periplasm)
   Magnesium [extracellular space] <=> Magnesium [periplasm]
   Genes: WP_091480965.1

41. Manganese (Mn+2) transport via diffusion (extracellular to periplasm)
   Mn2+ [extracellular space] <=> Mn2+ [periplasm]
   Genes: WP_091480965.1

42. Sodium transport via diffusion (extracellular to periplasm)
   Sodium [extracellular space] <=> Sodium [periplasm]
   Genes: WP_091480965.1

43. Ammonia transport via diffusion (extracellular to periplasm)
   Ammonium [extracellular space] <=> Ammonium [periplasm]
   Genes: WP_091480965.1 (can also be spontaneous)

44. Nickel transport via diffusion (extracellular to periplasm)
   Nickel [extracellular space] <=> Nickel [periplasm]
   Genes: WP_091480965.1

45. Nitrite transport via diffusion (extracellular to periplasm)
   Nitrite [extracellular space] <=> Nitrite [periplasm]
   Genes: WP_091480965.1

46. Nitrate transport via diffusion (extracellular to periplasm)
   Nitrate [extracellular space] <=> Nitrate [periplasm]
   Genes: WP_091480965.1

47. Phosphate transport via diffusion (extracellular to periplasm)
   Phosphate [extracellular space] <=> Phosphate [periplasm]
   Genes: WP_091480965.1

48. Propionate transport via diffusion
   Propionate (n-C3:0) [extracellular space] <=> Propionate (n-C3:0) [periplasm]
   Genes: WP_091480965.1

49. L-proline transport via diffusion (extracellular to periplasm)
   L-Proline [extracellular space] <=> L-Proline [periplasm]

50. Pyruvate transport via diffusion (extracellular to periplasm)
   Pyruvate [extracellular space] <=> Pyruvate [periplasm]
   Genes: WP_091480965.1

51. L-serine transport via diffusion (extracellular to periplasm)
   L-Serine [extracellular space] <=> L-Serine [periplasm]

52. Sulfate transport via diffusion (extracellular to periplasm)
   Sulfate [extracellular space] <=> Sulfate [periplasm]
   Genes: WP_091480965.1

53. Sucrose transport transport via diffusion (extracellular to periplasm)
   Sucrose [extracellular space] <=> Sucrose [periplasm]

54. L-valine transport via diffusion (extracellular to periplasm)
   L-Valine [extracellular space] <=> L-Valine [periplasm]
   Genes: WP_091480965.1

55. L-xylulose transport via diffusion (extracellular to periplasm)
   L-Xylulose [extracellular space] <=> L-Xylulose [periplasm]

56. Zinc (Zn+2) transport via diffusion (extracellular to periplasm)
   Zinc [extracellular space] <=> Zinc [periplasm]
   Genes: WP_091480965.1

Subsystem: Transport, Outer Membrane Porin